Coenzyme A biosynthesis in Candidatus Nanopelagicus hibericus

Class: Cofactor biosynthesis. Proteins placed by automatic annotation (unreviewed entries).

Sub-pathway: CoA from (R)-pantothenate
Step 1 of 5: pantothenate kinase (EC 2.7.1.33). Genes: coaX (B1s21160_00280, A0A249K7Q6)
  (R)-pantothenate + ATP = (R)-4'-phosphopantothenate + ADP + H(+) [RHEA:16373]
Step 3 of 5: phosphopantothenoylcysteine decarboxylase (EC 4.1.1.36); phosphopantothenate--cysteine ligase (CTP) (EC 6.3.2.5). Genes: coaBC (B1s21160_03045, A0A249K947)
  N-[(R)-4-phosphopantothenoyl]-L-cysteine + H(+) = (R)-4'-phosphopantetheine + CO2 [RHEA:16793]
  (R)-4'-phosphopantothenate + L-cysteine + CTP = N-[(R)-4-phosphopantothenoyl]-L-cysteine + CMP + diphosphate + H(+) [RHEA:19397]
Step 4 of 5: pantetheine-phosphate adenylyltransferase (EC 2.7.7.3). Genes: coaD (B1s21160_03955, A0A249K9R9)
  (R)-4'-phosphopantetheine + ATP + H(+) = 3'-dephospho-CoA + diphosphate [RHEA:19801]
Step 5 of 5: dephospho-CoA kinase (EC 2.7.1.24). Genes: coaE (B1s21160_03530, A0A249K9E1)
  3'-dephospho-CoA + ATP = ADP + CoA + H(+) [RHEA:18245]
